Organism: Ostreococcus lucimarinus
Source: MapMan bin assignment (Mercator4 X4, Ensembl Plants 39)

Kinase complex (1):
OSTLU_3057

MapMan bin: RNA biosynthesis > RNA polymerase II-dependent transcription > phosphorylation/dephosphorylation
Identifier: 15.3.1
Parent bin: RNA biosynthesis > RNA polymerase II-dependent transcription
Child terms with annotated genes: RNA biosynthesis > RNA polymerase II-dependent transcription > phosphorylation/dephosphorylation > polymerase-II kinase complex (CTDK-I) (1)
